Organism: Nonomuraea ATCC 55076, genome GCF_002057455.1 (Actinomycetota); 6 of 12 orthologous groups of one pathway present.

- CpaB, Flp/Tad pilus assembly protein CpaB/RcpC (COG3745): BKM31_RS39570 (WP_080042962.1, 223 aa), BKM31_RS50750 (WP_080044983.1, 195 aa)
- CpaE, Flp/Tad pilus assembly ATPase CpaE/TadZ, contains N-terminal REC/TadZ_N domain (COG4963): BKM31_RS43880 (WP_080043729.1, 347 aa)
- CpaF, Flp/Tad pilus assembly ATPase CpaF/TadA (COG4962): BKM31_RS39560 (WP_080042960.1, 431 aa), BKM31_RS43875 (WP_080047342.1, 406 aa)
- TadB, Flp/Tad pilus assembly platform protein TadB (COG4965): BKM31_RS39550 (WP_080042959.1, 307 aa), BKM31_RS39555 (WP_080047261.1, 283 aa), BKM31_RS43870 (WP_080043728.1, 250 aa)
- TadC, Flp/Tad pilus assembly platform protein TadC (COG2064): BKM31_RS63590 (WP_230465664.1, 134 aa)
- TadD, Flp/Tad pilus assembly pilotin TadD, contains TPR repeats (COG5010): BKM31_RS58595 (WP_080047638.1, 580 aa)
Not found in this genome: CpaA (COG4960), CpaC (COG4964), Flp (COG3847), RcpB (COG6008), TadE (COG4961), TadF (COG6007)

Pathway or system: Flp/Tad pili.
